S-adenosyl-L-methionine biosynthesis in Brachybacterium phenoliresistens

Class: Amino-acid biosynthesis. Proteins placed by automatic annotation (unreviewed entries).

Sub-pathway: S-adenosyl-L-methionine from L-methionine
Step 1 of 1: methionine adenosyltransferase (EC 2.5.1.6). Genes: metK (BF93_07405, Z9JXU9)
  L-methionine + ATP + H2O = S-adenosyl-L-methionine + phosphate + diphosphate [RHEA:21080]
